Organism: Burkholderia mayonis. Proteins placed by automatic annotation (unreviewed entries).

Sub-pathway: L-valine from pyruvate
Step 1 of 4: acetolactate synthase (EC 2.2.1.6). Genes: WS70_11800 (A0A1B4FFE2), WS70_11795 (A0A1B4FFG2)
  2 pyruvate + H(+) = (2S)-2-acetolactate + CO2 [RHEA:25249]
Step 2 of 4: ketol-acid reductoisomerase (NADP(+)) (EC 1.1.1.86); ketol-acid reductoisomerase [NAD(P)(+)] (EC 1.1.1.383). Genes: WS70_18920 (A0A1B4FJY4)
  (2R)-2,3-dihydroxy-3-methylbutanoate + NADP(+) = (2S)-2-acetolactate + NADPH + H(+) [RHEA:22068]
Step 2 of 4: ketol-acid reductoisomerase (NADP(+)) (EC 1.1.1.86); ketol-acid reductoisomerase [NAD(P)(+)] (EC 1.1.1.383). Genes: ilvC (WS70_11790, A0A1B4FFH1)
  (2R)-2,3-dihydroxy-3-methylbutanoate + NADP(+) = (2S)-2-acetolactate + NADPH + H(+) [RHEA:22068]
  (2R,3R)-2,3-dihydroxy-3-methylpentanoate + NADP(+) = (S)-2-ethyl-2-hydroxy-3-oxobutanoate + NADPH + H(+) [RHEA:13493]
Step 3 of 4: dihydroxy-acid dehydratase (EC 4.2.1.9). Genes: ilvD (WS70_04800, A0A1B4FC04)
  (2R)-2,3-dihydroxy-3-methylbutanoate = 3-methyl-2-oxobutanoate + H2O [RHEA:24809]
  (2R,3R)-2,3-dihydroxy-3-methylpentanoate = (S)-3-methyl-2-oxopentanoate + H2O [RHEA:27694]
Step 4 of 4: branched-chain-amino-acid transaminase (EC 2.6.1.42). Genes: ilvE (WS70_26445, A0A1B4FNI8)
  L-leucine + 2-oxoglutarate = 4-methyl-2-oxopentanoate + L-glutamate [RHEA:18321]
  L-valine + 2-oxoglutarate = 3-methyl-2-oxobutanoate + L-glutamate [RHEA:24813]
  L-isoleucine + 2-oxoglutarate = (S)-3-methyl-2-oxopentanoate + L-glutamate [RHEA:24801]
Step 4 of 4: branched-chain-amino-acid transaminase (EC 2.6.1.42). Genes: ilvE (WS70_03970, A0A1B4FBP3)
  L-valine + 2-oxoglutarate = 3-methyl-2-oxobutanoate + L-glutamate [RHEA:24813]
  L-leucine + 2-oxoglutarate = 4-methyl-2-oxopentanoate + L-glutamate [RHEA:18321]
  L-isoleucine + 2-oxoglutarate = (S)-3-methyl-2-oxopentanoate + L-glutamate [RHEA:24801]

Pathway: L-valine biosynthesis (amino-acid biosynthesis) in Burkholderia mayonis.
